Organism: Gigaspora rosea. Proteins placed by automatic annotation (unreviewed entries).

Sub-pathway: (S)-tetrahydrodipicolinate from L-aspartate
Step 2 of 4: aspartate-semialdehyde dehydrogenase (EC 1.2.1.11). Genes: C2G38_1978866 (A0A397ULP6)
  L-aspartate 4-semialdehyde + phosphate + NADP(+) = 4-phospho-L-aspartate + NADPH + H(+) [RHEA:24284]

Pathway: L-lysine biosynthesis via DAP pathway (amino-acid biosynthesis) in Gigaspora rosea.
